EMBL GEMs Vulgatibacter incomptus DSM 27710: genome-scale metabolic model of Vulgatibacter incomptus DSM 27710
Built automatically with CarveMe from the RefSeq genome (Machado et al. 2018, PMID 30192979).

The model has 1389 reactions, 1033 metabolites and 605 genes. Metabolites by compartment: cytosol 753, periplasm 170, extracellular space 110.
The model file names no subsystems; reactions are grouped by the subsystem or pathway that their identifiers have in BiGG, VMH, KEGG or MetaCyc, so a group may be only a fragment of its pathway.

Subsystems (reactions, genes):
- Glycerophospholipid metabolism: 127, 24
- Exchange and demand reactions: 110, 0
- Cofactor and Prosthetic Group Biosynthesis: 108, 96
- Cell Envelope Biosynthesis: 101, 34
- Transport, Inner Membrane: 90, 18
- Nucleotide Salvage Pathway: 88, 42
- Alternate Carbon Metabolism: 64, 54
- Transport, Outer Membrane Porin: 57, 4
- Membrane Lipid Metabolism: 51, 29
- Transport: 42, 24
- Inorganic Ion Transport and Metabolism: 33, 22
- Murein Recycling: 31, 26
- Purine and Pyrimidine Biosynthesis: 26, 25
- Reactions with no subsystem: 24, 15
- Lipopolysaccharide Biosynthesis / Recycling: 21, 14
- Arginine and proline metabolism: 20, 23
- Methionine Metabolism: 20, 12
- Glycolysis / Gluconeogenesis: 20, 26
- Transport, Outer Membrane: 15, 1
- Cysteine Metabolism: 14, 17
- Transport, extracellular: 13, 4
- Tyrosine, Tryptophan, and Phenylalanine Metabolism: 13, 14
- Vitamins and Cofactor Biosynthesis: 12, 9
- Folate Metabolism: 12, 9
- Oxidative Phosphorylation: 12, 16
- Citric Acid Cycle: 11, 13
- Murein Biosynthesis: 11, 6
- Membrane Metabolism: 10, 3
- Valine, leucine, and isoleucine metabolism: 9, 6
- Pyruvate metabolism: 9, 11
- Threonine and Lysine Metabolism: 9, 12
- Glycine and Serine Metabolism: 9, 9
- Aromatic Compound degradation: 8, 4
- 4 hydroxyphenylacetate catabolism: 7, 2
- Energy Metabolism: 7, 6
- Valine, leucine and isoleucine degradation: 7, 7
- Pentose phosphate pathway: 7, 6
- Aromatic Compounds Degradation, B Ketoadipate pathway: 6, 1
- Lipids: 6, 4
- Alanine and Aspartate Metabolism: 6, 9
- Carbohydrates and related molecules: 6, 3
- Lysine metabolism: 6, 5
- Fatty acid activation: 6, 3
- Histidine metabolism: 6, 6
- Nitrogen metabolism: 6, 3
- Tyrosine metabolism: 5, 4
- Amino acids and related molecules: 5, 3
- NAD Metabolism: 5, 5
- Nucleotide Metabolism: 4, 4
- TCA cycle: 4, 4
- Methylglyoxal Metabolism: 4, 4
- Fatty Acid Degradation: 3, 4
- Glycine, serine and threonine metabolism: 3, 5
- Membrane bioenergetics: 3, 1
- Fatty Acid Metabolism: 3, 0
- Central Metabolism: 3, 7
- Galactose metabolism: 3, 1
- Glutamate metabolism: 3, 3
- Glycine, serine, alanine, and threonine metabolism: 3, 1
- Fatty acid synthesis: 3, 2
- Anaplerotic Reactions: 3, 3
- Thiamine metabolism: 2, 1
- Amino Acid Metabolism: 2, 2
- Glycerolipid metabolism: 2, 3
- Respiratory chain: 2, 2
- Alternate Carbon and Nitrogen source, Amines and Polyamines Metabolism: 2, 2
- Other Amino Acid Metabolism: 2, 1
- Pyrimidine metabolism: 2, 2
- Nucleotides and nucleic acids: 2, 4
- Polyprenyl Metabolism: 2, 1
- Phosphate and sulfur: 2, 0
- Glyoxylate and dicarboxylate metabolism: 2, 2
- Fructose and mannose metabolism: 2, 2
- Biomass and maintenance functions: 2, 3
- Benzoate degradation: 1, 2
- Aminosugars metabolism: 1, 0
- Nucleotides: 1, 1
- Coenzymes and prosthetic groups: 1, 1
- IMP Biosynthesis: 1, 1
- Stickland Reaction: 1, 0
- Redox Metabolism: 1, 1
- Ubiquinone Biosynthesis: 1, 1
- ROS Detoxification: 1, 1
- Transport, ABC system: 1, 0
- Purine metabolism: 1, 1
- UTP/CTP de novo Synthesis: 1, 1
- Glycolysis: 1, 2
- One carbon pool by folate: 1, 1
- Glutathione metabolism: 1, 1
- Butanoate metabolism: 1, 1
- Terpenoid backbone biosynthesis: 1, 1
- Citrate cycle (TCA cycle): 1, 1
- Fatty acid elongation: 1, 2
- Starch and sucrose metabolism: 1, 1
- Nicotinate and nicotinamide metabolism: 1, 1
- Other: 1, 0
- Folate biosynthesis: 1, 0
- Propanoate metabolism: 1, 3
- Secondary transporters: 1, 0
- Sulfur metabolism: 1, 1
- Cofactor and Prosthetic Group Metabolism: 1, 3
- ATP-driven transport: 1, 5
- Tryptophan metabolism: 1, 2
- Aminosugar metabolism: 1, 1

Biomass reaction Biomass reaction: 0.000215957 10-Formyltetrahydrofolate + 0.497466 L-Alanine + 0.000215957 S-Adenosyl-L-methionine + 0.286451 L-Arginine + 0.233442 L-Asparagine + 0.233442 L-Aspartate + 52.4155 ATP + 0.00504062 Calcium + 0.00504062 Chloride + 0.000557809 Coenzyme A + 9.68419e-05 Co2+ + 0.129292 CTP + 0.000686609 Cu2+ + 0.0886878 L-Cysteine + 0.0253397 DATP + 0.0261638 DCTP + 0.0261638 DGTP + 0.0253397 DTTP + 0.000215957 Flavin adenine dinucleotide oxidized + 0.00650293 Fe2+ + 0.00756142 Fe3+ + 0.254849 L-Glutamine + 0.254849 L-Glutamate + 0.59329 Glycine + 0.208303 GTP + 47.0666 H2O + 0.0917461 L-Histidine + 0.281354 L-Isoleucine + 0.189029 Potassium + 0.436303 L-Leucine + 0.332324 L-Lysine + 0.148832 L-Methionine + 0.00840103 Magnesium + 0.000215957 5,10-Methylenetetrahydrofolate + 0.000669178 Mn2+ + 9.68419e-05 Menaquinol 8 + 0.00177318 Nicotinamide adenine dinucleotide + 0.000432883 Nicotinamide adenine dinucleotide phosphate + 0.179414 L-Phenylalanine + 0.214074 L-Proline + 0.000215957 Pyridoxal 5'-phosphate + 0.000215957 Riboflavin + 0.208977 L-Serine + 0.004201 Sulfate + 0.000215957 5,6,7,8-Tetrahydrofolate + 0.000215957 Thiamine diphosphate + 0.245675 L-Threonine + 0.0550478 L-Tryptophan + 0.133541 L-Tyrosine + 0.0968419 Undecaprenyl-diphospho-N-acetylmuramoyl-(N-acetylglucosamine)-L-ala-D-glu-meso-2,6-diaminopimeloyl-D-ala-D-ala + 0.139553 UTP + 0.409798 L-Valine + 0.000330231 Zinc => 52.2462 ADP + 52.2462 H+ + 52.242 Phosphate + 0.749462 Diphosphate